# RNA biosynthesis > transcriptional regulation > transcriptional co-activator (P15)

Organism: Tripterygium wilfordii
Source: MapMan bin assignment (PLAZA 5.0)

Genes assigned to this bin (4):
- TWI31G0409
- TWI31G0820
- TWI79G0390
- TWI81G0658

Identifier: 15.5.53
Parent bin: RNA biosynthesis > transcriptional regulation
